# Vesicle trafficking > Golgi-ER retrograde trafficking > Coat protein I (COPI) coatomer machinery > coat protein complex > cargo adaptor F-subcomplex

Organism: Miscanthus sinensis
Source: MapMan bin assignment (PLAZA 5.0)

Vesicle trafficking > Golgi-ER retrograde trafficking > Coat protein I (COPI) coatomer machinery > coat protein complex > cargo adaptor F-subcomplex > subunit beta (4):
- Misin06G114700
- Misin09G057300
- Misin05G131600
- Misin10G042300

Vesicle trafficking > Golgi-ER retrograde trafficking > Coat protein I (COPI) coatomer machinery > coat protein complex > cargo adaptor F-subcomplex > subunit gamma (3):
Misin04G074800 Misin03G058300 Misin02G405000

Vesicle trafficking > Golgi-ER retrograde trafficking > Coat protein I (COPI) coatomer machinery > coat protein complex > cargo adaptor F-subcomplex > subunit delta (5):
Misin07G457300, Misin08G253300, Misin15G094100, Misin07G457400, Misin14G077100

Vesicle trafficking > Golgi-ER retrograde trafficking > Coat protein I (COPI) coatomer machinery > coat protein complex > cargo adaptor F-subcomplex > subunit zeta (4):
Misin03G196900, Misin17G162000, Misin04G214000, Misin16G165300

Identifier: 22.2.1.1.4
Parent bin: Vesicle trafficking > Golgi-ER retrograde trafficking > Coat protein I (COPI) coatomer machinery > coat protein complex
Child terms with annotated genes: Vesicle trafficking > Golgi-ER retrograde trafficking > Coat protein I (COPI) coatomer machinery > coat protein complex > cargo adaptor F-subcomplex > subunit beta (4); Vesicle trafficking > Golgi-ER retrograde trafficking > Coat protein I (COPI) coatomer machinery > coat protein complex > cargo adaptor F-subcomplex > subunit gamma (3); Vesicle trafficking > Golgi-ER retrograde trafficking > Coat protein I (COPI) coatomer machinery > coat protein complex > cargo adaptor F-subcomplex > subunit delta (5); Vesicle trafficking > Golgi-ER retrograde trafficking > Coat protein I (COPI) coatomer machinery > coat protein complex > cargo adaptor F-subcomplex > subunit zeta (4)
